Assembly of the ORC complex at the origin of replication

Organism: Drosophila melanogaster
Source: Reactome R-DME-68616

Inferred computationally, by protein orthology, from the curated human pathway; names of forms and residue numbers follow that pathway's proteins.

Evidence (PubMed): 23187890, 26139588, 22751019, 16549788, 22398447, 33801762, 21555516, 25689043, 25784553, 24003239, 32808929, 23795651, 17716973, 16762929, 33298899

Parent pathway: Assembly of the pre-replicative complex

Steps in order:

Reaction 1: ORC2 binds ORC3
Inputs: ORC3 + ORC2
Outputs: ORC2:ORC3
Location: nucleoplasm
Where:
  ORC2:ORC3 = complex of ORC3, ORC2
Evidence (PubMed): 16549788
Followed by: step 2

Reaction 2: ORC5 binds ORC2:ORC3
Inputs: ORC2:ORC3 + ORC5
Outputs: ORC2:ORC3:ORC5
Location: nucleoplasm
Where:
  ORC2:ORC3:ORC5 = complex of ORC2:ORC3, ORC5
Evidence (PubMed): 16549788, 17716973
Followed by: step 3

Reaction 3: Formation of ORC(2-5) complex
Inputs: ORC2:ORC3:ORC5 + ORC4
Outputs: ORC(2-5)
Location: nucleoplasm
Activated by: ATP
Where:
  ORC(2-5) = complex of ORC2:ORC3:ORC5, ORC4
Evidence (PubMed): 12909626, 16549788, 17680271, 32808929, 17716973, 16762929, 21555516, 33298899
Followed by: step 4

Reaction 4: Formation of ORC(1-5) complex
Inputs: ORC1:origin of replication + ORC(2-5)
Outputs: ORC(1-5):origin of replication
Location: nucleoplasm
Where:
  ORC1:origin of replication = complex of Ghost homologue of origin of replication, ORC1
  ORC(1-5):origin of replication = complex of ORC(1-5), Ghost homologue of origin of replication
  ORC(1-5) = complex of ORC(2-5), ORC1
Evidence (PubMed): 32808929, 16762929, 21555516, 33298899
Followed by: step 8

Reaction 5: ORC6 binds KPNA1 or KPNA6
Inputs: importin-alpha:importin-beta + ORC6
Outputs: ORC6:KPNA1,KPNA6:KPNB1
Location: cytosol
Where:
  importin-alpha:importin-beta = complex of Fs(2)Ket, Kap-alpha1
  ORC6:KPNA1,KPNA6:KPNB1 = complex of importin-alpha:importin-beta, ORC6
Evidence (PubMed): 21555516
Followed by: step 6

Reaction 6: ORC6 is phosphorylated on T195
Inputs: ATP + ORC6:KPNA1,KPNA6:KPNB1
Outputs: p-T195-ORC6:KPNA1,KPNA6:KPNB1 + ADP
Location: cytosol
Where:
  p-T195-ORC6:KPNA1,KPNA6:KPNB1 = complex of importin-alpha:importin-beta, phospho-Orc6
  phospho-Orc6: with O-phospho-L-threonine at 195
Evidence (PubMed): 21555516
Followed by: step 7

Reaction 7: ORC6 translocates to the nucleus
Inputs: p-T195-ORC6:KPNA1,KPNA6:KPNB1 [cytosol]
Outputs: importin-alpha:importin-beta complex [nucleoplasm] + phospho-Orc6 [nucleoplasm]
Where:
  importin-alpha:importin-beta complex = complex of Kap-alpha1, Fs(2)Ket
Evidence (PubMed): 21555516
Followed by: step 8

Reaction 8: Formation of ORC(1-6) complex
Inputs: ORC(1-5):origin of replication + phospho-Orc6
Outputs: ORC(1-6):origin of replication
Location: nucleoplasm
Where:
  ORC(1-6):origin of replication = complex of ORC(1-5):origin of replication, phospho-Orc6
Evidence (PubMed): 26139588, 16762929, 21555516

Reaction 9: ORC1 translocates to the nucleus
Inputs: ORC1 [cytosol]
Outputs: ORC1 [nucleoplasm]
Evidence (PubMed): 21555516
Followed by: step 10

Reaction 10: ORC1 binds to H4K20me2
Inputs: ORC1 + H4K20Me2-nucleosome
Outputs: ORC1:H4K20Me2-nucleosome
Location: nucleoplasm
Where:
  H4K20Me2-nucleosome = complex of 2 Histone H3, 2 Histone H2B, 2 His4:CG33889 {N6,N6-dimethyl-L-lysine at 21}, 2 Histone H2A
  Histone H3 = any of His3:CG33845(1-136), Homologues of H3F3A
  Homologues of H3F3A = any of His3.3A, His3.3B
  Histone H2B = any of His2B(2-126)
  Histone H2A = any of His2Av
  ORC1:H4K20Me2-nucleosome = complex of ORC1, H4K20Me2-nucleosome
Evidence (PubMed): 25689043, 22398447

Participating genes (14): Fs(2)Ket, His2Av, His2B, His3, His3.3A, His3.3B, His4, Kap-alpha1, Orc1, Orc2, Orc3, Orc4, Orc5, Orc6